Organism: Triticum dicoccoides
Source: MapMan bin assignment (PLAZA 5.0)

Genes assigned to this bin (4):
LOC119270285 LOC119278391 LOC119328163 LOC119336235

MapMan bin: Cellular respiration > oxidative phosphorylation > cytochrome c reductase complex > component cytochrome c1
Identifier: 2.4.3.2
Parent bin: Cellular respiration > oxidative phosphorylation > cytochrome c reductase complex
